Organism: Seonamhaeicola aphaedonensis. Proteins placed by automatic annotation (unreviewed entries).

Other members. Genes: DFQ02_101237 (A0A3D9HL24)

Pathway: purine nucleoside salvage (purine metabolism) in Seonamhaeicola aphaedonensis.
